Purine nucleoside salvage in Enterococcus saccharolyticus subsp. saccharolyticus ATCC 43076

Class: Purine metabolism. Proteins placed by automatic annotation (unreviewed entries).

Member: purine-nucleoside phosphorylase (EC 2.4.2.1). Genes: OMQ_02571 (S0P451)
  a purine 2'-deoxy-D-ribonucleoside + phosphate = a purine nucleobase + 2-deoxy-alpha-D-ribose 1-phosphate [RHEA:36431]
